A KEGG organism pathway
Organism: Barrientosiimonas endolithica (Prokaryotes > Bacteria > Actinomycetota > Barrientosiimonas)
The steps and any description are KEGG's general ones. This genome's genes are matched to them by orthology.

Reaction sequence 1 (genes listed for only part of it):
1. L-Glutamate => 4-Aminobutanoate. Reaction R00261. No gene is listed for this step.
2. 4-Aminobutanoate <=> Succinate semialdehyde. 4-Aminobutanoate + 2-Oxoglutarate <=> Succinate semialdehyde + L-Glutamate (R01648, EC 2.6.1.19). Catalysed by 4-aminobutyrate aminotransferase: GCM100_24180; 4-aminobutyrate aminotransferase / (S)-3-amino-2-methylpropionate transaminase / 5-aminovalerate transaminase: gabT (GCM100_08330).
3. Succinate semialdehyde => Succinate. Succinate semialdehyde + NAD+ + H2O <=> Succinate + NADH + H+ (R00713, EC 1.2.1.16). Catalysed by succinate-semialdehyde dehydrogenase / glutarate-semialdehyde dehydrogenase: gabD (GCM100_22700), GCM100_24160, GCM100_27950. Alternatively: Succinate semialdehyde + NADP+ + H2O <=> Succinate + NADPH + H+ (R00714, EC 1.2.1.16, 1.2.1.79). Catalysed by succinate-semialdehyde dehydrogenase / glutarate-semialdehyde dehydrogenase: gabD, GCM100_24160, GCM100_27950.

Further reactions:
L-Glutamate <=> Ammonia + 2-Oxoglutarate. L-Glutamate + NAD+ + H2O <=> 2-Oxoglutarate + Ammonia + NADH + H+ (R00243, EC 1.4.1.2). Catalysed by glutamate dehydrogenase: GCM100_24870.
L-Glutamate <=> Ammonia + 2-Oxoglutarate. L-Glutamate + NADP+ + H2O <=> 2-Oxoglutarate + Ammonia + NADPH + H+ (R00248, EC 1.4.1.13). Catalysed by glutamate synthase (NADPH) large chain: GCM100_18870; glutamate synthase (NADPH) small chain: GCM100_18860.
L-Glutamine + 2-Oxoglutarate => L-Glutamate. 2 L-Glutamate + NADP+ <=> L-Glutamine + 2-Oxoglutarate + NADPH + H+ (R00114, EC 1.4.1.13). Catalysed by glutamate synthase (NADPH) large chain: GCM100_18870; glutamate synthase (NADPH) small chain: GCM100_18860.
L-Glutamate => L-Glutamine. ATP + L-Glutamate + Ammonia <=> ADP + Orthophosphate + L-Glutamine (R00253, EC 6.3.1.2). Catalysed by glutamine synthetase: GCM100_13210, GCM100_20360.
L-Glutamine => Ammonia + L-Glutamate. L-Glutamine + H2O <=> L-Glutamate + Ammonia (R00256, EC 3.5.1.2, 6.3.5.5). Catalysed by glutaminase: glsA (GCM100_16550); carbamoyl-phosphate synthase large subunit: carB (GCM100_19370); carbamoyl-phosphate synthase small subunit: carA (GCM100_19380).
L-Glutamine => Carbamoyl phosphate. 2 ATP + L-Glutamine + HCO3- + H2O <=> 2 ADP + Orthophosphate + L-Glutamate + Carbamoyl phosphate (R00575, EC 6.3.5.5). Catalysed by carbamoyl-phosphate synthase large subunit: carB; carbamoyl-phosphate synthase small subunit: carA.
L-Glutamine => D-Glucosamine 6-phosphate. L-Glutamine + D-Fructose 6-phosphate <=> L-Glutamate + D-Glucosamine 6-phosphate (R00768, EC 2.6.1.16). Catalysed by glutamine---fructose-6-phosphate transaminase (isomerizing): glmS_1 (GCM100_28280), glmS_2 (GCM100_33740).
(S)-1-Pyrroline-5-carboxylate <=> L-Glutamate. (S)-1-Pyrroline-5-carboxylate + NAD+ + 2 H2O <=> L-Glutamate + NADH + H+ (R00707, EC 1.2.1.88). Catalysed by 1-pyrroline-5-carboxylate dehydrogenase: pruA (GCM100_24910).
(S)-1-Pyrroline-5-carboxylate <=> L-Glutamate. (S)-1-Pyrroline-5-carboxylate + NADP+ + 2 H2O <=> L-Glutamate + NADPH + H+ (R00708, EC 1.2.1.88). Catalysed by 1-pyrroline-5-carboxylate dehydrogenase: pruA.
L-Alanine <=> Pyruvate. L-Alanine + 2-Oxoglutarate <=> Pyruvate + L-Glutamate (R00258, EC 2.6.1.2). Catalysed by alanine-synthesizing transaminase: GCM100_16740.
L-Aspartate => Oxaloacetate. L-Aspartate + H2O + Oxygen <=> Oxaloacetate + Ammonia + Hydrogen peroxide (R00357, EC 1.4.3.16). Catalysed by L-aspartate oxidase: nadB (GCM100_21470).
L-Asparagine => L-Aspartate. L-Asparagine + H2O <=> L-Aspartate + Ammonia (R00485, EC 3.5.1.1). Catalysed by L-asparaginase: GCM100_34050.
L-Aspartate <=> D-Aspartate (R00491, EC 5.1.1.13). Catalysed by aspartate racemase: racD (GCM100_27320).
L-Aspartate => N6-(1,2-Dicarboxyethyl)-AMP. GTP + IMP + L-Aspartate <=> GDP + Orthophosphate + N6-(1,2-Dicarboxyethyl)-AMP (R01135, EC 6.3.4.4). Catalysed by adenylosuccinate synthase: purA (GCM100_32340).
N6-(1,2-Dicarboxyethyl)-AMP => Fumarate. N6-(1,2-Dicarboxyethyl)-AMP <=> Fumarate + AMP (R01083, EC 4.3.2.2). Catalysed by adenylosuccinate lyase: GCM100_38240.
L-Aspartate => N-Carbamoyl-L-aspartate. Carbamoyl phosphate + L-Aspartate <=> Orthophosphate + N-Carbamoyl-L-aspartate (R01397, EC 2.1.3.2). Catalysed by aspartate carbamoyltransferase catalytic subunit: GCM100_19400.
L-Aspartate => N-(L-Arginino)succinate. ATP + L-Citrulline + L-Aspartate <=> AMP + Diphosphate + N-(L-Arginino)succinate (R01954, EC 6.3.4.5). Catalysed by argininosuccinate synthase: argG (GCM100_19680).
N-(L-Arginino)succinate => Fumarate. N-(L-Arginino)succinate <=> Fumarate + L-Arginine (R01086, EC 4.3.2.1). Catalysed by argininosuccinate lyase: argH (GCM100_19960).

Compounds on the reference map, across all species:
Ammonia; Pyruvate; L-Glutamate; 2-Oxoglutarate; Oxaloacetate; L-Alanine; Succinate; L-Aspartate; L-Glutamine; Fumarate; L-Asparagine; Citrate; Carbamoyl phosphate; Succinate semialdehyde; 4-Aminobutanoate; D-Glucosamine 6-phosphate; D-Aspartate; N-Carbamoyl-L-aspartate; 2-Oxoglutaramate; N-Acetyl-L-aspartate; 2-Oxosuccinamate; 5-Phosphoribosylamine; N-(L-Arginino)succinate; N6-(1,2-Dicarboxyethyl)-AMP; (S)-1-Pyrroline-5-carboxylate; N-Acetylaspartylglutamate; beta-Citryl-L-glutamate; N-Acetylaspartylglutamylglutamate

Name of this pathway: Alanine, aspartate and glutamate metabolism - Barrientosiimonas endolithica
KEGG pathway bei00250
Class: Metabolism > Amino acid metabolism

Related pathways:
Glycolysis / Gluconeogenesis; Citrate cycle (TCA cycle); Arginine biosynthesis; Purine metabolism; Pyrimidine metabolism; Glycine, serine and threonine metabolism; Monobactam biosynthesis; Lysine biosynthesis; Arginine and proline metabolism; Histidine metabolism; beta-Alanine metabolism; Cyanoamino acid metabolism; D-Amino acid metabolism; Glutathione metabolism; Amino sugar and nucleotide sugar metabolism; Pyruvate metabolism; Glyoxylate and dicarboxylate metabolism; Butanoate metabolism; C5-Branched dibasic acid metabolism; Nicotinate and nicotinamide metabolism; Pantothenate and CoA biosynthesis; Porphyrin metabolism; Nitrogen metabolism
